Solute transport > primary active transport > V-type ATPase complex > peripheral V1 subcomplex
Zostera marina, MapMan bin assignment (PLAZA 5.0)

Identifier: 24.1.1.2
Parent bin: Solute transport > primary active transport > V-type ATPase complex
Child terms with annotated genes: Solute transport > primary active transport > V-type ATPase complex > peripheral V1 subcomplex > subunit A (3); Solute transport > primary active transport > V-type ATPase complex > peripheral V1 subcomplex > subunit B (2); Solute transport > primary active transport > V-type ATPase complex > peripheral V1 subcomplex > subunit C (2); Solute transport > primary active transport > V-type ATPase complex > peripheral V1 subcomplex > subunit D (1); Solute transport > primary active transport > V-type ATPase complex > peripheral V1 subcomplex > subunit E (2); Solute transport > primary active transport > V-type ATPase complex > peripheral V1 subcomplex > subunit F (1); Solute transport > primary active transport > V-type ATPase complex > peripheral V1 subcomplex > subunit G (3); Solute transport > primary active transport > V-type ATPase complex > peripheral V1 subcomplex > subunit H (2)

Solute transport > primary active transport > V-type ATPase complex > peripheral V1 subcomplex > subunit A (3):
Zosma03g07110, Zosma05g28300, Zosma06g15790

Solute transport > primary active transport > V-type ATPase complex > peripheral V1 subcomplex > subunit B (2):
- Zosma01g09660
- Zosma06g19490

Solute transport > primary active transport > V-type ATPase complex > peripheral V1 subcomplex > subunit C (2):
Zosma01g05370 Zosma04g23270

Solute transport > primary active transport > V-type ATPase complex > peripheral V1 subcomplex > subunit D (1):
Zosma06g04170

Solute transport > primary active transport > V-type ATPase complex > peripheral V1 subcomplex > subunit E (2):
- Zosma02g07430
- Zosma04g06800

Solute transport > primary active transport > V-type ATPase complex > peripheral V1 subcomplex > subunit F (1):
- Zosma02g03530

Solute transport > primary active transport > V-type ATPase complex > peripheral V1 subcomplex > subunit G (3):
Zosma03g24360, Zosma06g19460, Zosma01g38260

Solute transport > primary active transport > V-type ATPase complex > peripheral V1 subcomplex > subunit H (2):
- Zosma04g01270
- Zosma02g15290
